Siroheme biosynthesis in Propionibacterium cyclohexanicum

Class: Porphyrin-containing compound metabolism. Proteins placed by automatic annotation (unreviewed entries).

Sub-pathway: sirohydrochlorin from precorrin-2
Step 1 of 1: precorrin-2 dehydrogenase (EC 1.3.1.76). Genes: SAMN05443377_10323 (A0A1H9QCB5)
  precorrin-2 + NAD(+) = sirohydrochlorin + NADH + 2 H(+) [RHEA:15613]
